A KEGG organism pathway
Organism: Xylophilus rhododendri (Prokaryotes > Bacteria > Betaproteobacteria > Xylophilus)
Genes are placed on KEGG's reference pathway by orthology. The organism may not use every step.

Genes
* nth (GT347_02895): endonuclease III [K10773; EC 3.2.2.-, 4.2.99.18]
* GT347_11905: uracil-DNA glycosylase [K03648; EC 3.2.2.27]
* mutY (GT347_16530): A/G-specific adenine glycosylase [K03575; EC 3.2.2.31]
* GT347_13875: DNA-3-methyladenine glycosylase [K03652; EC 3.2.2.21]
* mutM (GT347_16520): bifunctional DNA-formamidopyrimidine glycosylase/DNA-(apurinic or apyrimidinic site) lyase [K10563; EC 3.2.2.23, 4.2.99.18]
* GT347_01385: DNA-3-methyladenine glycosylase 2 family protein [K01247; EC 3.2.2.21]
* GT347_03715: helix-turn-helix domain-containing protein [K13529; EC 3.2.2.21]
* GT347_13135: UdgX family uracil-DNA binding protein [K21929; EC 3.2.2.27]
* GT347_13490: hypothetical protein [K21929; EC 3.2.2.27]
* xth (GT347_14270): exodeoxyribonuclease III [K01142; EC 3.1.11.2]
* xth (GT347_19485): exodeoxyribonuclease III [K01142; EC 3.1.11.2]
* polA (GT347_22680): DNA polymerase I [K02335; EC 2.7.7.7]
* recJ (GT347_06095): single-stranded-DNA-specific exonuclease RecJ [K07462; EC 3.1.-.-]

Name of this pathway: Base excision repair - Xylophilus rhododendri
KEGG pathway xyk03410
Class: Genetic Information Processing > Replication and repair

Base excision repair (BER) is the predominant DNA damage repair pathway for the processing of small base lesions, derived from oxidation and alkylation damages. BER is normally defined as DNA repair initiated by lesion-specific DNA glycosylases and completed by either of the two sub-pathways: short-patch BER where only one nucleotide is replaced and long-patch BER where 2-13 nucleotides are replaced. Each sub-pathway of BER relies on the formation of protein complexes that assemble at the site of the DNA lesion and facilitate repair in a coordinated fashion. This process of complex formation appears to provide an increase in specificity and efficiency to the BER pathway, thereby facilitating the maintenance of genome integrity by preventing the accumulation of highly toxic repair intermediates.
